Organism: Pseudogymnoascus destructans 20631-21. Proteins placed by automatic annotation (unreviewed entries).

Member: tRNA 4-demethylwyosine synthase (AdoMet-dependent) (EC 4.1.3.44). Genes: GMDG_04066 (L8G923)
  N(1)-methylguanosine(37) in tRNA(Phe) + pyruvate + S-adenosyl-L-methionine = 4-demethylwyosine(37) in tRNA(Phe) + 5'-deoxyadenosine + L-methionine + CO2 + H2O [RHEA:36347]
Member: tRNA(Phe) [7-(3-amino-3-carboxypropyl)wyosine(37)-O]-methyltransferase (EC 2.1.1.290); tRNA(Phe) {7-[3-amino-3-(methoxycarbonyl)propyl]wyosine(37)-N}-methoxycarbonyltransferase (EC 2.3.1.231). Genes: GMDG_01887 (L8FXT7)
  7-[(3S)-3-amino-3-carboxypropyl]wyosine(37) in tRNA(Phe) + S-adenosyl-L-methionine = 7-[(3S)-(3-amino-3-methoxycarbonyl)propyl]wyosine(37) in tRNA(Phe) + S-adenosyl-L-homocysteine [RHEA:36903]
  7-[(3S)-(3-amino-3-methoxycarbonyl)propyl]wyosine(37) in tRNA(Phe) + S-adenosyl-L-methionine + CO2 = wybutosine(37) in tRNA(Phe) + S-adenosyl-L-homocysteine + 2 H(+) [RHEA:37119]

Pathway: wybutosine-tRNA(Phe) biosynthesis (trna modification) in Pseudogymnoascus destructans 20631-21.
